Organism: Pomacea canaliculata. Proteins placed by automatic annotation (unreviewed entries).

Other members. Genes: C0Q70_13942 (A0A2T7NYM7)

Pathway: methylglyoxal degradation (secondary metabolite metabolism) in Pomacea canaliculata.
